Peroxisomal fatty acid beta-oxidation in Neohortaea acidophila

Class: Lipid metabolism. Proteins placed by automatic annotation (unreviewed entries).

Member: acyl-CoA oxidase (EC 1.3.3.6). Genes: BDY17DRAFT_285384 (A0A6A6PJX2), BDY17DRAFT_276583 (A0A6A6Q3U9)
  a 2,3-saturated acyl-CoA + O2 = a (2E)-enoyl-CoA + H2O2 [RHEA:38959]
